MapMan bin: Redox homeostasis > tocopherol biosynthesis > phytol kinase (VTE5)
Species: Marchantia polymorpha
Database: MapMan bin assignment (PLAZA 5.0)
Identifier: 10.6.7
Parent bin: Redox homeostasis > tocopherol biosynthesis

Genes assigned to this bin (2):
- Mapoly0020s0156
- Mapoly0058s0097
